tRNA modification in Streptobacillus moniliformis DSM 12112

Genome GCF_000024565.1 (Fusobacteriota); 30 of 67 orthologous groups present.

- DusA, tRNA-dihydrouridine synthase (COG0042; EC 1.3.1.91): SMON_RS00450 (WP_012858145.1, 305 aa), SMON_RS04140 (WP_012858832.1, 317 aa)
- MiaA, tRNA A37 N6-isopentenylltransferase MiaA (COG0324; EC 2.5.1.75): SMON_RS01600 (WP_105874378.1, 300 aa)
- MiaB, tRNA A37 methylthiotransferase MiaB (COG0621; EC 2.8.4.3): SMON_RS03995 (WP_012858804.1, 438 aa)
- TsaB, tRNA A37 threonylcarbamoyladenosine modification protein TsaB (COG1214): SMON_RS08320 (WP_012858129.1, 223 aa)
- TsaC, tRNA A37 threonylcarbamoyladenosine synthetase subunit TsaC/SUA5/YrdC (COG0009; EC 2.7.7.87): SMON_RS07340 (WP_012859419.1, 183 aa)
- TsaD, tRNA A37 threonylcarbamoyltransferase TsaD (COG0533; EC 2.3.1.234): SMON_RS07005 (WP_012859361.1, 332 aa)
- TsaE, tRNA A37 threonylcarbamoyladenosine biosynthesis protein TsaE (COG0802): SMON_RS00355 (WP_012858128.1, 156 aa)
- Bud32, tRNA A37 threonylcarbamoyltransferase component Bud32 (COG3642): SMON_RS07735 (WP_052292044.1, 225 aa)
- Trm11, tRNA G10 N-methylase Trm11 (COG1041; EC 2.1.1.214): SMON_RS05265 (WP_012859051.1, 249 aa)
- TrmB, tRNA G46 N7-methylase TrmB (COG0220; EC 2.1.1.33): SMON_RS03100 (WP_012858632.1, 231 aa)
- TrmD, tRNA G37 N-methylase TrmD (COG0336; EC 2.1.1.228): SMON_RS04305 (WP_012858865.1, 245 aa)
- MnmA, tRNA U34 2-thiouridine synthase MnmA/TrmU, contains the PP-loop ATPase domain (COG0482; EC 2.8.1.13): SMON_RS04350 (WP_012858874.1, 359 aa)
- MnmE, tRNA U34 5-carboxymethylaminomethyl modifying GTPase MnmE/TrmE (COG0486): SMON_RS00480 (WP_012858151.1, 455 aa)
- MnmG, tRNA U34 5-carboxymethylaminomethyl modifying enzyme MnmG/GidA (COG0445): SMON_RS04810 (WP_012858966.1, 635 aa), SMON_RS05730 (WP_012859136.1, 619 aa)
- PcnB, tRNA nucleotidyltransferase/poly(A) polymerase (COG0617; EC 2.7.7.72): SMON_RS04330 (WP_012858870.1, 577 aa)
- QueA, S-adenosylmethionine:tRNA-ribosyltransferase-isomerase (queuine synthetase) (COG0809; EC 2.4.99.17): SMON_RS03175 (WP_012858647.1, 342 aa)
- QueE, 7-carboxy-7-deazaguanine synthase NrdG/QueE (COG0602; EC:4.3.99.3): SMON_RS06285 (WP_012859233.1, 201 aa)
- SpoU, tRNA G18 (ribose-2'-O)-methylase SpoU (COG0566; EC 2.1.1.34): SMON_RS01775 (WP_012858389.1, 232 aa), SMON_RS02875 (WP_012858595.1, 254 aa)
- RluF, tRNA(Tyr)-35 pseudouridylate synthase RluF (COG1187): SMON_RS03805 (WP_012858767.1, 230 aa), SMON_RS06980 (WP_012859356.1, 228 aa)
- Tgt, Queuine/archaeosine tRNA-ribosyltransferase (COG0343; EC 2.4.2.29): SMON_RS04175 (WP_012858839.1, 387 aa)
- TilS, tRNA(Ile)-lysidine synthase TilS/MesJ or tRNA-C32 2-thiocytidine synthase TtcA (COG0037; EC 6.3.4.19;EC 2.8.1.-): SMON_RS03245 (WP_012858661.1, 397 aa), SMON_RS03740 (WP_196758608.1, 294 aa), SMON_RS06310 (WP_012859238.1, 283 aa)
- TmcAL, tRNA(Met) C34-N4-acetylcytidine synthase TmcAL (COG1323; EC 6.3.4.-): SMON_RS07090 (WP_012859378.1, 378 aa)
- Trm4, tRNA-C34 or C48 C5-methylase Trm4/Trm9 (COG0144; EC:2.1.1.229;EC 2.1.1.-): SMON_RS04335 (WP_012858871.1, 422 aa)
- TrmA, tRNA/tmRNA/rRNA uracil-C5-methylase, TrmA/RlmC/RlmD family (COG2265; EC 2.1.1.35;EC 2.1.1.189;EC 2.1.1.190): SMON_RS02940 (WP_012858605.1, 473 aa), SMON_RS03305 (WP_012858673.1, 466 aa)
- Dcm, tRNA-C38 C5-methylase DNMT2/TRDMT1 (COG0270; EC 2.1.1.204): SMON_RS00290 (WP_012858115.1, 329 aa), SMON_RS00795 (WP_012858208.1, 328 aa), SMON_RS06345 (WP_012859244.1, 438 aa), SMON_RS08275 (WP_233417804.1, 145 aa)
- TapT, tRNA-U47 aminocarboxypropyltransferase TapT (COG1187; EC:2.5.1.25): SMON_RS03805 (WP_012858767.1, 230 aa), SMON_RS06980 (WP_012859356.1, 228 aa)
- TrmN6, tRNA1(Val) A37 N6-methylase TrmN6 (COG4123; EC 2.1.1.223): SMON_RS01395 (WP_012858313.1, 203 aa), SMON_RS03035 (WP_012858620.1, 237 aa)
- TrmR, tRNA 5-hydroxyU34 O-methylase TrmR/YrrM (COG4122; EC 2.1.1.-): SMON_RS04670 (WP_012858938.1, 209 aa)
- TruA, tRNA-U38,U39,U40 pseudouridine synthase TruA (COG0101; EC 5.4.99.12): SMON_RS02820 (WP_012858585.1, 211 aa), SMON_RS07360 (WP_012859423.1, 244 aa)
- TruB, tRNA-U55 pseudouridine synthase TruB (COG0130; EC 5.4.99.25): SMON_RS03760 (WP_012858758.1, 285 aa)
Not found in this genome: MiaE (COG4445), TcdA (COG1179), Pcc1 (COG2892), MnmC (COG4121), QueC (COG0603), QueD (COG0720), QueFC (COG0780), QueG (COG1600), CCA1 (COG1746), Cgi121 (COG1617), Gcd14 (COG2519), Pus10 (COG1258), SEN2 (COG1676), SelU (COG2603), TadA (COG0590), Tan1 (COG1818), Thg1 (COG4021), TiaS (COG1571), TmcA (COG1444), Trl1 (COG5324), Trm5 (COG2520), Trm7 (COG0293), TrmFO (COG1206), TrmJ (COG0565), CmoB (COG0500), CmoM (COG2227), TrmK (COG2384), TrmL (COG0219), TrmO (COG1720), TrmY (COG1901), Trm1 (COG1867), Trm10 (COG2419), Trm14 (COG0116), TruD (COG0585), Tyw1 (COG0731), Tyw3 (COG1590),  (COG2117)
